A KEGG organism pathway
Organism: Gilvimarinus sp. DA14 (Prokaryotes > Bacteria > other Gammaproteobacteria > Gilvimarinus)
The steps and any description are KEGG's general ones. This genome's genes are matched to them by orthology.
Only part of this genome's gene assignments is listed here.

## Reactions
- Geraniol => Geranial. Geraniol + NADP+ <=> Geranial + NADPH + H+ (R03581, EC 1.1.1.183). Catalysed by alcohol/geraniol dehydrogenase (NADP+): NHM04_08855.
- 7-Methyl-3-oxo-6-octenoyl-CoA => 5-Methylhex-4-enoyl-CoA. 7-Methyl-3-oxo-6-octenoyl-CoA + CoA <=> 5-Methylhex-4-enoyl-CoA + Acetyl-CoA (R08091, EC 2.3.1.16). Catalysed by acetyl-CoA acyltransferase: fadA (NHM04_01865).
- (2E)-5-Methylhexa-2,4-dienoyl-CoA => 3-Hydroxy-5-methylhex-4-enoyl-CoA. (2E)-5-Methylhexa-2,4-dienoyl-CoA + H2O <=> 3-Hydroxy-5-methylhex-4-enoyl-CoA (R08093, EC 4.2.1.17). Catalysed by 3-hydroxyacyl-CoA dehydrogenase / enoyl-CoA hydratase / 3-hydroxybutyryl-CoA epimerase / enoyl-CoA isomerase: fadB (NHM04_01860).
- 3-Hydroxy-5-methylhex-4-enoyl-CoA => 5-Methyl-3-oxo-4-hexenoyl-CoA. 3-Hydroxy-5-methylhex-4-enoyl-CoA + NAD+ <=> 5-Methyl-3-oxo-4-hexenoyl-CoA + NADH + H+ (R08094, EC 1.1.1.35). Catalysed by 3-hydroxyacyl-CoA dehydrogenase / enoyl-CoA hydratase / 3-hydroxybutyryl-CoA epimerase / enoyl-CoA isomerase: fadB.
- 5-Methyl-3-oxo-4-hexenoyl-CoA => 3-Methylcrotonyl-CoA. 5-Methyl-3-oxo-4-hexenoyl-CoA + CoA <=> 3-Methylcrotonyl-CoA + Acetyl-CoA (R08095, EC 2.3.1.16). Catalysed by acetyl-CoA acyltransferase: fadA.
- cis-2-Methyl-5-isopropylhexa-2,5-dienoyl-CoA => 3-Hydroxy-2,6-dimethyl-5-methylene-heptanoyl-CoA. cis-2-Methyl-5-isopropylhexa-2,5-dienoyl-CoA + H2O <=> 3-Hydroxy-2,6-dimethyl-5-methylene-heptanoyl-CoA (R06411, EC 4.2.1.17). Catalysed by 3-hydroxyacyl-CoA dehydrogenase / enoyl-CoA hydratase / 3-hydroxybutyryl-CoA epimerase / enoyl-CoA isomerase: fadB.
- trans-2-Methyl-5-isopropylhexa-2,5-dienoyl-CoA => 3-Hydroxy-2,6-dimethyl-5-methylene-heptanoyl-CoA. trans-2-Methyl-5-isopropylhexa-2,5-dienoyl-CoA + H2O <=> 3-Hydroxy-2,6-dimethyl-5-methylene-heptanoyl-CoA (R06412, EC 4.2.1.17). Catalysed by 3-hydroxyacyl-CoA dehydrogenase / enoyl-CoA hydratase / 3-hydroxybutyryl-CoA epimerase / enoyl-CoA isomerase: fadB.
- Nerol => cis-Citral. Nerol + NADP+ <=> cis-Citral + NADPH + H+ (R08083, EC 1.1.1.183). Catalysed by alcohol/geraniol dehydrogenase (NADP+): NHM04_08855.

The pathway described above: Pinene, camphor and geraniol degradation - Gilvimarinus sp. DA14
KEGG pathway gil00907
Class: Metabolism > Metabolism of terpenoids and polyketides
